Gut microbiome atlas model msp_0895: Inositol phosphate metabolism
Organism: Acetobacter sp. CAG:977 (metagenomic species pangenome msp_0895)
3 reactions.
The model file names no subsystems; reactions are grouped by the subsystem or pathway that their identifiers have in BiGG, VMH, KEGG or MetaCyc, so a group may be only a fragment of its pathway.

- H2O + Inositol 1-phosphate -> Phosphate + H+ + L-Inositol in the cytosol. myo-Inositol 1-phosphate phosphahydrolase (EC 3.1.3.25), no gene assigned.
- H2O + Inositol 4-phosphate -> Phosphate + H+ + L-Inositol in the cytosol. myo-Inositol 4-phosphate phosphahydrolase (EC 3.1.3.25), no gene assigned.
- ATP + 5-Dehydro-2-deoxy-D-gluconate -> ADP + DKHP in the cytosol. ATP:5-dehydro-2-deoxy-D-gluconate 6-phosphotransferase (EC 2.7.1.92), no gene assigned.